Organism: Lolium perenne
Source: MapMan bin assignment (PLAZA 5.0)

Genes assigned to this bin (2):
- V3.Lp_chr1_0G3338
- V3.Lp_chr7_0.1G7786

MapMan bin: Protein biosynthesis > organelle machinery > mitochondrial ribosome > large ribosomal subunit proteome > component mtRPL2-N-terminal
Identifier: 17.7.1.1.2
Parent bin: Protein biosynthesis > organelle machinery > mitochondrial ribosome > large ribosomal subunit proteome
